A KEGG organism pathway
Organism: Pseudomonas tohonis (Prokaryotes > Bacteria > other Gammaproteobacteria > Pseudomonas)
The steps and any description are KEGG's general ones. This genome's genes are matched to them by orthology.

[Reaction sequence 1]
1) L-Glutamate => N-Acetyl-L-glutamate. Acetyl-CoA + L-Glutamate <=> CoA + N-Acetyl-L-glutamate (R00259, EC 2.3.1.1). Catalysed by glutamate N-acetyltransferase / amino-acid N-acetyltransferase: argJ (TUM18999_13510); amino-acid N-acetyltransferase: argA (TUM18999_58320); N-acetylglutamate synthase: TUM18999_12180.
2) N-Acetyl-L-glutamate => N-Acetyl-L-glutamate 5-phosphate. ATP + N-Acetyl-L-glutamate <=> ADP + N-Acetyl-L-glutamate 5-phosphate (R02649, EC 2.7.2.8). Catalysed by acetylglutamate kinase: argB (TUM18999_02070).
3) N-Acetyl-L-glutamate 5-phosphate => N-Acetyl-L-glutamate 5-semialdehyde. N-Acetyl-L-glutamate 5-semialdehyde + Orthophosphate + NADP+ <=> N-Acetyl-L-glutamate 5-phosphate + NADPH + H+ (R03443, EC 1.2.1.38). Catalysed by N-acetyl-gamma-glutamyl-phosphate reductase: argC (TUM18999_58360).
4) N-Acetyl-L-glutamate 5-semialdehyde => N-Acetylornithine. N-Acetylornithine + 2-Oxoglutarate <=> N-Acetyl-L-glutamate 5-semialdehyde + L-Glutamate (R02283, EC 2.6.1.11). Catalysed by acetylornithine/N-succinyldiaminopimelate aminotransferase: TUM18999_06960.
5) N-Acetylornithine => L-Ornithine. N-Acetylornithine + H2O <=> Acetate + L-Ornithine (R00669, EC 3.5.1.16). Catalysed by acetylornithine deacetylase: argE (TUM18999_58330), TUM18999_04360. Alternatively: N-Acetylornithine + L-Glutamate <=> L-Ornithine + N-Acetyl-L-glutamate (R02282, EC 2.3.1.35). Catalysed by glutamate N-acetyltransferase / amino-acid N-acetyltransferase: argJ.

[Reaction sequence 2]
1) Carbamoyl phosphate + L-Ornithine => L-Citrulline. Carbamoyl phosphate + L-Ornithine <=> Orthophosphate + L-Citrulline (R01398, EC 2.1.3.3). Catalysed by ornithine carbamoyltransferase: argF (TUM18999_48110), arcB (TUM18999_57940).
2) L-Citrulline + L-Aspartate => N-(L-Arginino)succinate. ATP + L-Citrulline + L-Aspartate <=> AMP + Diphosphate + N-(L-Arginino)succinate (R01954, EC 6.3.4.5). Catalysed by argininosuccinate synthase: argG (TUM18999_48010).
3) N-(L-Arginino)succinate => L-Arginine + Fumarate. N-(L-Arginino)succinate <=> Fumarate + L-Arginine (R01086, EC 4.3.2.1). Catalysed by argininosuccinate lyase: argH (TUM18999_03450).

[Reaction sequence 3 (genes listed for only part of it)]
1) Ammonia => L-Glutamine. ATP + L-Glutamate + Ammonia <=> ADP + Orthophosphate + L-Glutamine (R00253, EC 6.3.1.2). Catalysed by glutamine synthetase: TUM18999_39690, TUM18999_48350, glnA (TUM18999_56830), TUM18999_60880, TUM18999_04180, spuB (TUM18999_04200), TUM18999_07170.
2) L-Glutamine => Carbamoyl phosphate. 2 ATP + L-Glutamine + HCO3- + H2O <=> 2 ADP + Orthophosphate + L-Glutamate + Carbamoyl phosphate (R00575, EC 6.3.5.5). Catalysed by carbamoyl-phosphate synthase large subunit: carB (TUM18999_52840); carbamoyl-phosphate synthase small subunit: carA (TUM18999_52850).
3) Carbamoyl phosphate => L-Citrulline. Reaction R01398 (argF, arcB), as in step 1 of reaction sequence 2.
4) L-Citrulline => N-(L-Arginino)succinate. Reaction R01954 (argG), as in step 2 of reaction sequence 2.
5) N-(L-Arginino)succinate => L-Arginine. Reaction R01086 (argH), as in step 3 of reaction sequence 2.
6) L-Arginine => CO2 + Ammonia. Reaction R13308. No gene is listed for this step.

[Further reactions]
  N-Acetyl-L-citrulline => L-Citrulline. N-Acetyl-L-citrulline + H2O <=> Acetate + L-Citrulline (R09107, EC 3.5.1.16). Catalysed by acetylornithine deacetylase: argE, TUM18999_04360.
  L-Glutamate <=> Ammonia. L-Glutamate + NAD+ + H2O <=> 2-Oxoglutarate + Ammonia + NADH + H+ (R00243, EC 1.4.1.2). Catalysed by glutamate dehydrogenase: gdhB (TUM18999_17560).
  Ammonia <=> Carbamoyl phosphate. ATP + Ammonia + HCO3- <=> ADP + Carbamoyl phosphate + H2O (R00150, EC 2.7.2.2). Catalysed by carbamate kinase: arcC (TUM18999_57950).
  L-Glutamate <=> Ammonia. L-Glutamate + NADP+ + H2O <=> 2-Oxoglutarate + Ammonia + NADPH + H+ (R00248, EC 1.4.1.4). Catalysed by glutamate dehydrogenase (NADP+): gdhA (TUM18999_11420).
  L-Arginine <=> L-Citrulline. L-Arginine + H2O <=> L-Citrulline + Ammonia (R00552, EC 3.5.3.6). Catalysed by arginine deiminase: arcA (TUM18999_57930).
  L-Glutamine => Ammonia. L-Glutamine + H2O <=> L-Glutamate + Ammonia (R00256, EC 3.5.1.2, 6.3.5.5). Catalysed by glutaminase: glsA (TUM18999_19150); carbamoyl-phosphate synthase large subunit: carB; carbamoyl-phosphate synthase small subunit: carA.
  Urea <=> Urea-1-carboxylate. ATP + Urea + HCO3- <=> ADP + Orthophosphate + Urea-1-carboxylate (R00774, EC 6.3.4.6). Catalysed by urea/guanidine carboxylase: TUM18999_36440.
  Urea-1-carboxylate => CO2. Urea-1-carboxylate + H2O <=> 2 CO2 + 2 Ammonia (R00005, EC 3.5.1.54). Catalysed by allophanate hydrolase: TUM18999_36730.
  Urea => Ammonia + HCO3-. Urea + 2 H2O <=> HCO3- + 2 Ammonia (R13420, EC 3.5.1.5). Catalysed by urease subunit alpha: ureC2 (TUM18999_54300); urease subunit beta: ureB (TUM18999_54290); urease subunit gamma: ureA (TUM18999_54270).
  2-Oxoglutarate => L-Glutamate. L-Alanine + 2-Oxoglutarate <=> Pyruvate + L-Glutamate (R00258, EC 2.6.1.2). Catalysed by alanine-synthesizing transaminase: TUM18999_37130.
  2-Oxoglutarate => L-Glutamate. L-Aspartate + 2-Oxoglutarate <=> Oxaloacetate + L-Glutamate (R00355, EC 2.6.1.1). Catalysed by aspartate aminotransferase: phhC (TUM18999_42740).

Name of this pathway: Arginine biosynthesis - Pseudomonas tohonis
KEGG pathway ptw00220
Class: Metabolism > Amino acid metabolism

[Modules complete in this genome]
  Ornithine biosynthesis, glutamate => ornithine (M00028)
  Arginine biosynthesis, ornithine => arginine (M00844)
